# Cellular respiration > oxidative phosphorylation > cytochrome c oxidase complex > core components

Organism: Lupinus albus
Source: MapMan bin assignment (PLAZA 5.0)

Cellular respiration > oxidative phosphorylation > cytochrome c oxidase complex > core components > component COX2 (2):
- Lalb_Chr00c24g0407111
- Lalb_Chr00c21g0405651

Cellular respiration > oxidative phosphorylation > cytochrome c oxidase complex > core components > component COX3 (1):
Lalb_Chr00c24g0406721

Cellular respiration > oxidative phosphorylation > cytochrome c oxidase complex > core components > component COX5b (4):
Lalb_Chr24g0395631, Lalb_Chr04g0262521, Lalb_Chr14g0373651, Lalb_Chr22g0351031

Cellular respiration > oxidative phosphorylation > cytochrome c oxidase complex > core components > component COX5c (3):
- Lalb_Chr02g0146831
- Lalb_Chr06g0166881
- Lalb_Chr21g0309591

Cellular respiration > oxidative phosphorylation > cytochrome c oxidase complex > core components > component COX6a (3):
Lalb_Chr05g0220461, Lalb_Chr09g0329381, Lalb_Chr16g0385901

Cellular respiration > oxidative phosphorylation > cytochrome c oxidase complex > core components > component COX6b (5):
- Lalb_Chr10g0102511
- Lalb_Chr07g0180031
- Lalb_Chr13g0300581
- Lalb_Chr17g0344271
- Lalb_Chr08g0242161

Identifier: 2.4.5.1
Parent bin: Cellular respiration > oxidative phosphorylation > cytochrome c oxidase complex
Child terms with annotated genes: Cellular respiration > oxidative phosphorylation > cytochrome c oxidase complex > core components > component COX2 (2); Cellular respiration > oxidative phosphorylation > cytochrome c oxidase complex > core components > component COX3 (1); Cellular respiration > oxidative phosphorylation > cytochrome c oxidase complex > core components > component COX5b (4); Cellular respiration > oxidative phosphorylation > cytochrome c oxidase complex > core components > component COX5c (3); Cellular respiration > oxidative phosphorylation > cytochrome c oxidase complex > core components > component COX6a (3); Cellular respiration > oxidative phosphorylation > cytochrome c oxidase complex > core components > component COX6b (5)
